Pathway: Olfactory transduction - Trichosurus vulpecula (common brushtail)
KEGG pathway tvp04740
Organism: Trichosurus vulpecula (common brushtail) (Eukaryotes > Animals > Mammals > other Metatheria)
Derived from the reference map by orthology, which does not show that the pathway is active here.
Class: Organismal Systems > Sensory system

Interactions and regulation (reference wiring, genes placed by orthology):
  Key: -> activation, -| inhibition, => induced expression, =| repressed expression, --- binding, -+- dissociation, ..> indirect effect, -/- lost interaction, ... state change.
  GNAL group (GNAL, GNB1, GNG7, GNG13) -> ADCY3
  ADCY3 -> 3',5'-Cyclic AMP
  3',5'-Cyclic AMP -> CNGA2/CNGA4/118843812 [CNGB1]
  Calcium cation -> ANO2
  Calcium cation -> NCALD (binding/association)
  NCALD -> GUCY2F/GUCY2D
  GUCY2F/GUCY2D -> 3',5'-Cyclic GMP
  3',5'-Cyclic GMP -> PRKG2; CNGA3
  3',5'-Cyclic AMP -> PRKACA/PRKACB/118838058 [PKA]
  RGS2 -| ADCY3
  3',5'-Cyclic GMP -> PDE2A
  Calcium cation -> CALM1 group (CALM1, CALML4, CALML6, CALM3, CALM2, 118831351 [CALM], 118834006 [CALM], 118840414 [CALM], 118843074 [CALM], 118850235 [CALM], 118850478 [CALM]) (binding/association)
  CALM1 group -| CNGA2/CNGA4/118843812 [CNGB1]
  CALM1 group -> CAMK2G group (CAMK2G, CAMK2B, CAMK2A, CAMK2D); PDE1C/PDE1A/PDE1B
  CAMK2G group -| ADCY3 (phosphorylation)

Genes:
  GRK3 (118846619): beta-adrenergic-receptor kinase [K00910; EC 2.7.11.15]
  GRK2 (118853446): beta-adrenergic-receptor kinase [K00910; EC 2.7.11.15]
  CALM1 (118828114): (RefSeq) LOW QUALITY PROTEIN: calmodulin-1 [K02183]
  CALML4 (118828843): (RefSeq) calmodulin-like protein 4 [K02183]
  118831351: calmodulin-1-like [K02183]
  118834006: calmodulin-1-like [K02183]
  CALML6 (118835477): (RefSeq) calmodulin-like protein 6 [K02183]
  CALM3 (118840117): (RefSeq) calmodulin-3 [K02183]
  118840414: calmodulin-1-like [K02183]
  CALM2 (118842940): (RefSeq) calmodulin-2 [K02183]
  118843074: neo-calmodulin-like [K02183]
  118850235: calmodulin-1-like [K02183]
  118850478: calmodulin-A-like [K02183]
  118838058: protein kinase A [K04345; EC 2.7.11.11]
  PRKACA (118847966): protein kinase A [K04345; EC 2.7.11.11]
  PRKACB (118848983): protein kinase A [K04345; EC 2.7.11.11]
  ARRB1 (118839522): beta-arrestin [K04439]
  ARRB2 (118858429): beta-arrestin [K04439]
  CAMK2G (118828014): calcium/calmodulin-dependent protein kinase (CaM kinase) II [K04515; EC 2.7.11.17]
  CAMK2B (118841496): calcium/calmodulin-dependent protein kinase (CaM kinase) II [K04515; EC 2.7.11.17]
  CAMK2A (118844613): calcium/calmodulin-dependent protein kinase (CaM kinase) II [K04515; EC 2.7.11.17]
  CAMK2D (118854006): calcium/calmodulin-dependent protein kinase (CaM kinase) II [K04515; EC 2.7.11.17]
  GNB1 (118837923): guanine nucleotide-binding protein G(I)/G(S)/G(T) subunit beta-1 [K04536]
  GNG7 (118847784): guanine nucleotide-binding protein G(I)/G(S)/G(O) subunit gamma-7 [K04543]
  GNG13 (118830633): guanine nucleotide-binding protein G(I)/G(S)/G(O) subunit gamma-13 [K04547]
  GNAL (118845734): guanine nucleotide-binding protein G(olf) subunit alpha [K04633]
  CNGA2 (118832488): cyclic nucleotide gated channel alpha 2 [K04949]
  CNGA3 (118837238): cyclic nucleotide gated channel alpha 3 [K04950]
  CNGA4 (118835367): cyclic nucleotide gated channel alpha 4 [K04951]
  118843812: cyclic nucleotide gated channel beta 1 [K04952]
  SLC8A3 (118830230): solute carrier family 8 (sodium/calcium exchanger) [K05849]
  SLC8A2 (118840135): solute carrier family 8 (sodium/calcium exchanger) [K05849]
  SLC8A1 (118844369): solute carrier family 8 (sodium/calcium exchanger) [K05849]
  ADCY3 (118841840): adenylate cyclase type 3 [K08043; EC 4.6.1.1]
  GUCY2F (118836725): retinal guanylyl cyclase 2 [K12321; EC 4.6.1.2]
  GUCY2D (118858228): retinal guanylyl cyclase 1 [K12321; EC 4.6.1.2]
  SLC24A4 (118828727): solute carrier family 24 (sodium/potassium/calcium exchanger), member 4 [K13752]
  PDE1C (118831205): calcium/calmodulin-dependent 3',5'-cyclic nucleotide phosphodiesterase 1C isoform X1 [K13755; EC 3.1.4.17]
  PDE1A (118838926): calcium/calmodulin-dependent 3',5'-cyclic nucleotide phosphodiesterase 1A [K13755; EC 3.1.4.17]
  PDE1B (118850509): calcium/calmodulin-dependent 3',5'-cyclic nucleotide phosphodiesterase 1B [K13755; EC 3.1.4.17]
  RGS2 (118847713): regulator of G-protein signaling 2 [K18154]
  PDE2A (118837732): cGMP-dependent 3',5'-cyclic phosphodiesterase [K18283; EC 3.1.4.17]
  PRKG2 (118854078): cGMP-dependent protein kinase 2 [K19477; EC 2.7.11.12]
  ANO2 (118849956): anoctamin-2 [K19497]
  NCALD (118834493): neurocalcin delta [K19695]
